Phytohormone action > signalling peptides > NCRP (non-cysteine-rich-peptide) category > PIP/PIPL-peptide activity
Trifolium pratense, MapMan bin assignment (PLAZA 5.0)

Identifier: 11.10.1.1
Parent bin: Phytohormone action > signalling peptides > NCRP (non-cysteine-rich-peptide) category
Child terms with annotated genes: Phytohormone action > signalling peptides > NCRP (non-cysteine-rich-peptide) category > PIP/PIPL-peptide activity > PIP/PIPL-precursor polypeptide (9); Phytohormone action > signalling peptides > NCRP (non-cysteine-rich-peptide) category > PIP/PIPL-peptide activity > PIP/PIPL peptide receptor (RLK7) (2)

Phytohormone action > signalling peptides > NCRP (non-cysteine-rich-peptide) category > PIP/PIPL-peptide activity > PIP/PIPL-precursor polypeptide (9):
TPR.G23879, TPR.G23902, TPR.G3266, TPR.G3278, TPR.G3294, TPR.G34185, TPR.G34221, TPR.G3761, TPR.G6728

Phytohormone action > signalling peptides > NCRP (non-cysteine-rich-peptide) category > PIP/PIPL-peptide activity > PIP/PIPL peptide receptor (RLK7) (2):
- TPR.G12416
- TPR.G32613
